A KEGG organism pathway
Organism: Sulfitobacter dubius (Prokaryotes > Bacteria > Alphaproteobacteria > Sulfitobacter)
The steps and any description are KEGG's general ones. This genome's genes are matched to them by orthology.
Only part of this genome's gene assignments is listed here.

Reaction sequence 1 (genes listed for only part of it):
(1) L-Aspartate => 4-Phospho-L-aspartate. ATP + L-Aspartate <=> ADP + 4-Phospho-L-aspartate (R00480, EC 2.7.2.4). Catalysed by aspartate kinase: R1T39_10330.
(2) 4-Phospho-L-aspartate => L-Aspartate 4-semialdehyde. Reaction R02291.
(3) L-Aspartate 4-semialdehyde => (2S,4S)-4-Hydroxy-2,3,4,5-tetrahydrodipicolinate. Reaction R10147.
(4) (2S,4S)-4-Hydroxy-2,3,4,5-tetrahydrodipicolinate => 2,3,4,5-Tetrahydrodipicolinate. 2,3,4,5-Tetrahydrodipicolinate + NAD+ + H2O <=> (2S,4S)-4-Hydroxy-2,3,4,5-tetrahydrodipicolinate + NADH + H+ (R04198, EC 1.17.1.8). Catalysed by 4-hydroxy-tetrahydrodipicolinate reductase: dapB (R1T39_12405). Alternatively: 2,3,4,5-Tetrahydrodipicolinate + NADP+ + H2O <=> (2S,4S)-4-Hydroxy-2,3,4,5-tetrahydrodipicolinate + NADPH + H+ (R04199, EC 1.17.1.8). Catalysed by 4-hydroxy-tetrahydrodipicolinate reductase: dapB.
(5) 2,3,4,5-Tetrahydrodipicolinate => N-Succinyl-2-L-amino-6-oxoheptanedioate. Succinyl-CoA + 2,3,4,5-Tetrahydrodipicolinate + H2O <=> CoA + N-Succinyl-2-L-amino-6-oxoheptanedioate (R04365, EC 2.3.1.117). Catalysed by 2,3,4,5-tetrahydropyridine-2,6-dicarboxylate N-succinyltransferase: dapD (R1T39_10135).
(6) N-Succinyl-2-L-amino-6-oxoheptanedioate <=> N-Succinyl-LL-2,6-diaminoheptanedioate. N-Succinyl-LL-2,6-diaminoheptanedioate + 2-Oxoglutarate <=> N-Succinyl-2-L-amino-6-oxoheptanedioate + L-Glutamate (R04475, EC 2.6.1.17). Catalysed by acetylornithine/N-succinyldiaminopimelate aminotransferase: R1T39_15640.
(7) N-Succinyl-LL-2,6-diaminoheptanedioate => LL-2,6-Diaminoheptanedioate. N-Succinyl-LL-2,6-diaminoheptanedioate + H2O <=> Succinate + LL-2,6-Diaminoheptanedioate (R02734, EC 3.5.1.18). Catalysed by succinyl-diaminopimelate desuccinylase: dapE (R1T39_10120).
(8) LL-2,6-Diaminoheptanedioate <=> meso-2,6-Diaminoheptanedioate (R02735, EC 5.1.1.7). Catalysed by diaminopimelate epimerase: dapF (R1T39_11390).
(9) meso-2,6-Diaminoheptanedioate => L-Lysine. meso-2,6-Diaminoheptanedioate <=> L-Lysine + CO2 (R00451, EC 4.1.1.20). Catalysed by diaminopimelate decarboxylase: lysA (R1T39_14705).

Further reactions:
UDP-N-acetylmuramoyl-L-alanyl-gamma-D-glutamyl-meso-2,6-diaminopimelate => UDP-N-acetylmuramoyl-L-alanyl-D-glutamyl-6-carboxy-L-lysyl-D-alanyl-D-alanine. ATP + UDP-N-acetylmuramoyl-L-alanyl-gamma-D-glutamyl-meso-2,6-diaminopimelate + D-Alanyl-D-alanine <=> ADP + Orthophosphate + UDP-N-acetylmuramoyl-L-alanyl-D-glutamyl-6-carboxy-L-lysyl-D-alanyl-D-alanine (R04617, EC 6.3.2.10). Catalysed by UDP-N-acetylmuramoyl-tripeptide--D-alanyl-D-alanine ligase: murF (R1T39_05765).

This pathway is Lysine biosynthesis - Sulfitobacter dubius.
KEGG pathway sdub00300
Class: Metabolism > Amino acid metabolism

Modules complete in this genome:
Lysine biosynthesis, succinyl-DAP pathway, aspartate => lysine (M00016)
